# Chromatin organisation > post-translational histone modification > histone deacetylation > HD1 histone deacetylase family > class-III histone deacetylase

Organism: Avicennia marina
Source: MapMan bin assignment (PLAZA 5.0)

Genes assigned to this bin (1):
- MSTRG.11661

Identifier: 12.3.2.1.3
Parent bin: Chromatin organisation > post-translational histone modification > histone deacetylation > HD1 histone deacetylase family
